Gut microbiome atlas model msp_1288: Exchange and demand reactions
Organism: unclassified Clostridiales 2 (metagenomic species pangenome msp_1288)
130 reactions.

Boundary reactions, boundary, both ways: Cl-; Cu2+; Mg; Ca2+; H2O; H2; Fe2+; fe3; L-Alanine; L-Arginine; L-Asparagine; L-Aspartate; L-Cysteine; L-Glutamate; L-Glutamine; L-Histidine; L-Isoleucine; L-Leucine; L-Lysine; L-Methionine; L-Phenylalanine; L-Threonine; L-Tryptophan; L-Tyrosine; L-Valine; Glycine; L-Proline; Mn2+; Co2+; Folate; H+; Zn2+; L-Serine.
Boundary reactions, boundary, closed by default: Sulfate; NH3; Nitrite; O2; H2S; Amylotriose; BIOT; Cytidine; Cytosine; D-Alanine; Deoxyguanosine; Deoxyinosine; Deoxyuridine; GLUM; Glycerol; GSH; Guanine; Homocysteine; L-Inositol; Ornithine; PPi; XAN; 5'-Deoxyadenosine; Cys-Gly; Glycolaldehyde; Maltohexaose; Methanol; N-Acetyl-D-glucosamine; PM; Putrescine; Sorbitol; Spermidine; Taurine; Thiamin; Adenine; Nicotinamide; 4-Hydroxybenzoate; D-Glutamate; N-Acetyl-D-mannosamine; Siroheme; Menaquinone 7; 2-Demethylmenaquinone 8; Menaquinone 8; Ubiquinone-8; Neu5Ac; Nicotinamide ribonucleotide; 1,2-Diacyl-sn-glycerol dioctadecanoyl; L-Fucose; Arabinan; Amylose; Melitose; H2O2; NO; Sulfite; N2.
Boundary reactions, boundary, leaves the system: Biomass; D-Lactate; Ethanol; Formate; Propionate; CO2; Acetate; Succinate; (S,S)-2,3-Butanediol; BDOH; Acetaldehyde; Choline; Acetoacetate; Fumarate; indol; Isovaleric acid.
Boundary reactions, boundary, enters the system: Phosphate; D-Glucose; Adenosine; AMP; Deoxyadenosine; Deoxycytidine; D-Ribose; Heme; HYXN; Inosine; LACT; L-Arabinose; Maltose; Niacin; Pyridoxal; Riboflavin; Sucrose; Thymidine; Uracil; Uridine; PAN; D-Fructose; D-Mannose; beta D-Galactose; Starch; Melibiose.